A KEGG organism pathway
Organism: Nocardia farcinica IFM 10152 (Prokaryotes > Bacteria > Actinomycetota > Nocardia)
Genes are placed on KEGG's reference pathway by orthology. The organism may not use every step.

Reaction sequence 1
Step 1: L-Valine <=> 3-Methyl-2-oxobutanoic acid. L-Valine + 2-Oxoglutarate <=> 3-Methyl-2-oxobutanoic acid + L-Glutamate (R01214, EC 2.6.1.42). Catalysed by branched-chain amino acid aminotransferase: NFA_16970, NFA_3220.
Step 2: 3-Methyl-2-oxobutanoic acid => 2-Dehydropantoate. 5,10-Methylenetetrahydrofolate + 3-Methyl-2-oxobutanoic acid + H2O <=> Tetrahydrofolate + 2-Dehydropantoate (R01226, EC 2.1.2.11). Catalysed by 3-methyl-2-oxobutanoate hydroxymethyltransferase: panB (NFA_16500).
Step 3: 2-Dehydropantoate <=> (R)-Pantoate. (R)-Pantoate + NADP+ <=> 2-Dehydropantoate + NADPH + H+ (R02472, EC 1.1.1.169). Catalysed by 2-dehydropantoate 2-reductase: NFA_31650.
Step 4: New starting compound: L-Aspartate => beta-Alanine. L-Aspartate <=> beta-Alanine + CO2 (R00489, EC 4.1.1.11). Catalysed by aspartate 1-decarboxylase: panD (NFA_4070).
Step 5: (R)-Pantoate + beta-Alanine => Pantothenate. ATP + (R)-Pantoate + beta-Alanine <=> AMP + Diphosphate + Pantothenate (R02473, EC 6.3.2.1). Catalysed by pantoate--beta-alanine ligase: panC (NFA_4060).

Reaction sequence 2
Step 1: Pantothenate => D-4'-Phosphopantothenate. ATP + Pantothenate <=> ADP + D-4'-Phosphopantothenate (R03018, EC 2.7.1.33). Catalysed by type I pantothenate kinase: coaA (NFA_48170); type III pantothenate kinase: NFA_4080.
Step 2: D-4'-Phosphopantothenate => (R)-4'-Phosphopantothenoyl-L-cysteine. CTP + D-4'-Phosphopantothenate + L-Cysteine <=> CMP + Diphosphate + (R)-4'-Phosphopantothenoyl-L-cysteine (R04231, EC 6.3.2.5). Catalysed by phosphopantothenoylcysteine decarboxylase / phosphopantothenate---cysteine ligase: dfp (NFA_36140).
Step 3: (R)-4'-Phosphopantothenoyl-L-cysteine => Pantetheine 4'-phosphate. (R)-4'-Phosphopantothenoyl-L-cysteine <=> Pantetheine 4'-phosphate + CO2 (R03269, EC 4.1.1.36). Catalysed by phosphopantothenoylcysteine decarboxylase / phosphopantothenate---cysteine ligase: dfp.
Step 4: Pantetheine 4'-phosphate <=> Dephospho-CoA. ATP + Pantetheine 4'-phosphate <=> Diphosphate + Dephospho-CoA (R03035, EC 2.7.7.3). Catalysed by pantetheine-phosphate adenylyltransferase: NFA_41890.
Step 5: Dephospho-CoA => CoA. ATP + Dephospho-CoA <=> ADP + CoA (R00130, EC 2.7.1.24). Catalysed by dephospho-CoA kinase: NFA_18990.

Further reactions
3-Aminopropanal => beta-Alanine. 3-Aminopropanal + NAD+ + H2O <=> beta-Alanine + NADH + H+ (R00904, EC 1.2.1.3). Catalysed by aldehyde dehydrogenase (NAD+): NFA_12040, NFA_12210, NFA_46630, NFA_54770.
Pantetheine 4'-phosphate <=> Dephospho-CoA. Dephospho-CoA + H2O <=> Pantetheine 4'-phosphate + AMP (R03036, EC 3.6.1.9). Catalysed by nucleoside triphosphate diphosphatase: NFA_48740.
CoA + Apo-[acyl-carrier protein] => Acyl-carrier protein + Adenosine 3',5'-bisphosphate. CoA + Apo-[acyl-carrier protein] <=> Adenosine 3',5'-bisphosphate + Acyl-carrier protein (R01625, EC 2.7.8.7). Catalysed by holo-[acyl-carrier protein] synthase: acpS (NFA_12580).
Pyruvate => (S)-2-Acetolactate. (S)-2-Acetolactate + CO2 <=> 2 Pyruvate (R00226, EC 2.2.1.6). Catalysed by acetolactate synthase I/II/III large subunit: ilvB2 (NFA_30060), ilvB (NFA_42320), ilvB3 (NFA_50590), ilvB4 (NFA_55170); acetolactate synthase I/III small subunit: ilvN (NFA_42310).
(S)-2-Acetolactate => (R)-2,3-Dihydroxy-3-methylbutanoate. (R)-2,3-Dihydroxy-3-methylbutanoate + NADP+ <=> (S)-2-Acetolactate + NADPH + H+ (R04439, EC 1.1.1.86). Catalysed by ketol-acid reductoisomerase: ilvC (NFA_42300).
(R)-2,3-Dihydroxy-3-methylbutanoate => 3-Methyl-2-oxobutanoic acid. (R)-2,3-Dihydroxy-3-methylbutanoate <=> 3-Methyl-2-oxobutanoic acid + H2O (R04441, EC 4.2.1.9). Catalysed by dihydroxy-acid dehydratase: NFA_11740, ilvD2 (NFA_23830), ilvD (NFA_42340).
3-Ureidopropionate => beta-Alanine. 3-Ureidopropionate + H2O <=> beta-Alanine + CO2 + Ammonia (R00905, EC 3.5.1.6). Catalysed by beta-ureidopropionase / N-carbamoyl-L-amino-acid hydrolase: NFA_21000.
Pantetheine => Pantetheine 4'-phosphate. ATP + Pantetheine <=> ADP + Pantetheine 4'-phosphate (R02971, EC 2.7.1.33). Catalysed by type I pantothenate kinase: coaA; type III pantothenate kinase: NFA_4080.
N-((R)-Pantothenoyl)-L-cysteine => (R)-4'-Phosphopantothenoyl-L-cysteine. ATP + N-((R)-Pantothenoyl)-L-cysteine <=> ADP + (R)-4'-Phosphopantothenoyl-L-cysteine (R04391, EC 2.7.1.33). Catalysed by type I pantothenate kinase: coaA; type III pantothenate kinase: NFA_4080.

The pathway described above: Pantothenate and CoA biosynthesis - Nocardia farcinica IFM 10152
KEGG pathway nfa00770
Class: Metabolism > Metabolism of cofactors and vitamins

Modules complete in this genome
Valine/isoleucine biosynthesis, pyruvate => valine / 2-oxobutanoate => isoleucine (M00019)
Pantothenate biosynthesis, valine/L-aspartate => pantothenate (M00119)
Coenzyme A biosynthesis, pantothenate => CoA (M00120)
